Pathway: TGF-beta signaling pathway - Ylistrum balloti (Ballot's saucer scallop)
KEGG pathway yba04350
Organism: Ylistrum balloti (Ballot's saucer scallop) (Eukaryotes > Animals > other Protostomes > Mollusks)
Genes are placed on KEGG's reference pathway by orthology. The organism may not use every step.
Only part of this genome's gene assignments is listed here.
Class: Environmental Information Processing > Signal transduction

Interactions and regulation (reference wiring, genes placed by orthology):
- 132547848 [INHBB] activates 132543345 [BMPR1B]/132545933 [ACVR1].
- 132543345 [BMPR1B]/132545933 [ACVR1] activates 132544800 [SMAD5] by phosphorylation.
- 132543345 [BMPR1B]/132545933 [ACVR1] binds 132543692 [BMPR2] and 132553716 [NEO1].
- 132549023 [RGMA] binds 132543345 [BMPR1B]/132545933 [ACVR1].
- 132550526 [GREM] inhibits 132557236 [BMP7].
- 132557236 [BMP7] activates 132543692 [BMPR2].
- 132546651 [CHRD] inhibits 132557236 [BMP7].
- 132545676 [BAMBI] inhibits 132543345 [BMPR1B]/132545933 [ACVR1].
- 132548057 [ERK] inhibits 132544800 [SMAD5] and 132549480 [SMAD3].
- 132561528 [LEMD3] inhibits 132544800 [SMAD5] and 132549480 [SMAD3].
- 132545676 [BAMBI] inhibits 132544847 [TGFBR1].
- 132544847 [TGFBR1] activates 132549480 [SMAD3] by phosphorylation.
- 132556268 [SMAD6] inhibits 132549480 [SMAD3] and 132544800 [SMAD5].
- 132556268 [SMAD6] binds 132551571 [SMURF].
- 132551571 [SMURF] inhibits 132544847 [TGFBR1].
- 132561633 [MADHIP] dissociates from 132549480 [SMAD3].
- 132549480 [SMAD3] activates the complex of 132560557 [TFDP1] + 132543617 [E2F4_5] + 132554247 [RBL1].
- The complex of 132552334 [SKP1] + 132555582 [CUL1] + 132560203 [RBX1] inhibits 132549480 [SMAD3].
- 132559897 [SKI] binds the complex of 132549185 [HDAC1_2] + 132549445 [SIN3A].
- 132563493 [TGIF2] inhibits 132549480 [SMAD3].
- 132545875 [FST] inhibits 132547848 [INHBB].
- 132547848 [INHBB] activates 132555238 [ACVR2B].
- 132547848 [INHBB] inhibits 132560761 [NODAL].
- 132560761 [NODAL] activates 132555238 [ACVR2B].
- 132545676 [BAMBI] inhibits 132545933 [ACVR1].
- 132545933 [ACVR1] activates 132549480 [SMAD3] by phosphorylation.
- 132543572 [RHOA] activates 132547136 [ROCK1].
- 132551866 [PPP2R1]/132548725 [PPP2C] activates 132559109 [RPS6KB] by dephosphorylation.

Genes:
- 132552334: S-phase kinase-associated protein 1 [K03094]
- 132555582: cullin 1 [K03347]
- 132551866: serine/threonine-protein phosphatase 2A regulatory subunit A [K03456]
- 132560203: E3 ubiquitin-protein ligase RBX1 [K03868; EC 2.3.2.32]
- 132548057: mitogen-activated protein kinase 1-like [K04371; EC 2.7.11.24]
- 132548725: serine/threonine-protein phosphatase 2A catalytic subunit [K04382; EC 3.1.3.16]
- 132553150: E1A/CREB-binding protein [K04498; EC 2.3.1.48]
- 132543572: Ras homolog gene family, member A [K04513]
- 132547136: rho-associated protein kinase 2-like [K04514; EC 2.7.11.39]
- 132546651: chordin [K04657]
- 132545875: follistatin [K04661]
- 132560761: nodal [K04666]
- 132543692: bone morphogenetic protein receptor type-2-like [K04671; EC 2.7.11.30]
- 132544847: TGF-beta receptor type-1-like [K04674; EC 2.7.11.30]
- 132545933: activin receptor type-1-like isoform X1 [K04675; EC 2.7.11.30]
- 132556268: mothers against decapentaplegic homolog 6 [K04677]
- 132551571: E3 ubiquitin ligase SMURF1/2 [K04678; EC 2.3.2.26]
- 132561633: MAD, mothers against decapentaplegic interacting protein [K04679]
- 132554247: retinoblastoma-like protein 1 [K04681]
- 132543617: transcription factor E2F4/5 [K04682]
- 132560557: transcription factor Dp-1 [K04683]
- 132559109: ribosomal protein S6 kinase beta-1-like [K04688; EC 2.7.11.1]
- 132549185: histone deacetylase 1/2 [K06067; EC 3.5.1.98]
- 132553716: neogenin [K06766]
- 132545676: BMP and activin membrane-bound inhibitor [K10162]
- 132549445: paired amphipathic helix protein Sin3a [K11644]
- 132543345: bone morphogenetic protein receptor type-1B-like [K13578; EC 2.7.11.30]
- 132555238: activin receptor type-2B-like [K13596; EC 2.7.11.30]
- 132557236: bone morphogenetic protein 7 [K16621]
- 132544800: mothers against decapentaplegic homolog 5 [K16790]
- 132561528: inner nuclear membrane protein Man1-like [K19410]
- 132563493: homeobox protein TGIF2 [K19553]
- 132547848: inhibin beta B chain [K22687]
- 132549023: repulsive guidance molecule A [K23096]
- 132550526: gremlin [K23318]
- 132544506: thrombospondin type-1 domain-containing protein 4 [K23377]
- 132549480: mothers against decapentaplegic homolog 3 [K23605]
- 132559897: Ski oncogene [K26503]
